Organism: Fluviibacter phosphoraccumulans ICHIAU1, genome GCF_009938305.1 (Betaproteobacteria); 4 of 12 orthologous groups of one pathway present.

- MenH, 2-succinyl-6-hydroxy-2,4-cyclohexadiene-1-carboxylate synthase (COG0596; EC 4.2.99.20): ICHIAU1_RS02840 (WP_242451478.1, 274 aa), ICHIAU1_RS06015 (WP_162050363.1, 242 aa), ICHIAU1_RS10010 (WP_162049624.1, 288 aa)
- MenE/FadK, O-succinylbenzoic acid-CoA ligase (COG0318; EC 6.2.1.26): ICHIAU1_RS03835 (WP_162050741.1, 505 aa), ICHIAU1_RS10175 (WP_162049598.1, 545 aa)
- FadM, 1,4-dihydroxy-2-naphthoyl-CoA hydrolase (COG0824; EC 3.1.2.28): ICHIAU1_RS04030 (WP_162050701.1, 141 aa), ICHIAU1_RS10190 (WP_162049595.1, 156 aa)
- MenA, 1,4-dihydroxy-2-naphthoate polyprenyltransferase (COG1575; EC 2.5.1.74): ICHIAU1_RS10365 (WP_162049562.1, 300 aa)
Not found in this genome: MenF (COG1169), MenD (COG1165), MenC (COG1441), MenB (COG0447), MqnA (COG1427), Add (COG1816), MtnN (COG0775), MqnD (COG2107)

Pathway or system: Menaquinone biosynthesis.
